EMBL GEMs Erwinia iniecta B120: Inorganic Ion Transport and Metabolism
Organism: Erwinia iniecta B120
67 reactions and 58 genes.
The model file names no subsystems; reactions are grouped by the subsystem or pathway that their identifiers have in BiGG, VMH, KEGG or MetaCyc, so a group may be only a fragment of its pathway.

1. Arsenate reductase (ASR), EC 1.20.4.1
   Arsenate + 2 Reduced glutathione → Arsenite + Oxidized glutathione + H2O  (cytosol)
   Genes: WP_052896980.1

2. Calcium (Ca+2) transport out via proton antiport (periplasm) (CA2t3pp)
   Calcium [cytosol] + H+ [periplasm] → H+ [cytosol] + Calcium [periplasm]
   Genes: WP_052898002.1

3. Calcium / sodium antiporter (1:1) (CAt6pp)
   Calcium [cytosol] + Sodium [periplasm] ⇌ Sodium [cytosol] + Calcium [periplasm]
   Genes: WP_052898268.1

4. Chloride transport out via proton antiport (2:1) (periplasm) (CLt3_2pp)
   H+ [cytosol] + 2 Chloride [periplasm] → 2 Chloride [cytosol] + H+ [periplasm]
   Genes: WP_052899655.1

5. Cuprous Oxidase (Cu+1) (CU1Opp), EC 1.16.3
   4 Cu+ + 4 H+ + O2 → 4 Cu2+ + 2 H2O  (periplasm)
   Genes: WP_052900822.1

6. Copper transport in via permease (no H+) (CU2tpp)
   Cu2+ [periplasm] → Cu2+ [cytosol]
   Genes: WP_052899159.1

7. Copper (Cu+2) ABC transporter (periplasm) (CU2abcpp), EC 3.6.3.4
   ATP [cytosol] + Cu2+ [cytosol] + H2O [cytosol] → ADP [cytosol] + H+ [cytosol] + Phosphate [cytosol] + Cu2+ [periplasm]
   Genes: WP_052898420.1

8. Cyanide sulfurtransferase (periplasmic) (CYANSTpp), EC 2.8.1.1
   Hydrogen cyanide + Thiosulfate → H+ + Sulfite + Thiocyanate  (periplasm)

9. Enterochelin Esterase (ENTERES), EC 3.1.1
   Enterochelin + 3 H2O → 3 2,3-dihydroxybenzoylserine + 3 H+  (cytosol)
   Genes: WP_072133177.1

10. FMNH2-dependent monooxygenase (FDMO), EC 1.14.14.5
   Reduced FMN + Isethionic acid + O2 → FMN + Glycolaldehyde + H+ + H2O + Sulfite  (cytosol)
   Genes: WP_052896511.1

11. FMNH2-dependent monooxygenase (methanesulfonate) (FDMO2), EC 1.14.14.5
   Reduced FMN + Methanesulfonate + O2 → Formaldehyde + FMN + H+ + H2O + Sulfite  (cytosol)
   Genes: WP_052896511.1

12. FMNH2-dependent monooxygenase (ethanesulfonate) (FDMO3)
   Ethanesulfonate + Reduced FMN + O2 → Acetaldehyde + FMN + H+ + H2O + Sulfite  (cytosol)
   Genes: WP_052896511.1

13. FMNH2-dependent monooxygenase (butanesulfonate) (FDMO4), EC 1.14.14.5
   Butanesulfonate + Reduced FMN + O2 → Butanal + FMN + H+ + H2O + Sulfite  (cytosol)
   Genes: WP_052896511.1

14. FMNH2-dependent monooxygenase (sulfoacetate) (FDMO6)
   Reduced FMN + O2 + Sulfoacetate → FMN + Glyoxylate + H+ + H2O + Sulfite  (cytosol)
   Genes: WP_052896511.1

15. Fe-enterobactin transport via ABC system (periplasm) (FEENTERabcpp), EC 3.6.3.34
   ATP [cytosol] + H2O [cytosol] + Fe-enterobactin [periplasm] → ADP [cytosol] + Fe-enterobactin [cytosol] + H+ [cytosol] + Phosphate [cytosol]
   Genes: WP_052897408.1 and WP_052898432.1 and WP_052903008.1 and WP_053116351.1

16. Enterochelin Esterase (Fe containing) (ENTERES2)
   Fe-enterobactin + 3 H2O → 3 2,3-dihydroxybenzoylserine + Fe3+ + 3 H+  (cytosol)
   Genes: WP_072133177.1

17. Enterochelin transport (secretion periplasm) (FEENTERtex)
   Enterochelin [periplasm] + H+ [periplasm] → H+ [cytosol] + Enterochelin [extracellular space]
   Genes: WP_052899163.1 or WP_052901115.1

18. Ferroxamine transport via ABC system (periplasm) (FEOXAMabcpp)
   ATP [cytosol] + H2O [cytosol] + Ferroxamine [periplasm] → ADP [cytosol] + Ferroxamine [cytosol] + H+ [cytosol] + Phosphate [cytosol]
   Genes: WP_052900864.1 and WP_052900867.1 and WP_052900870.1

19. Ferroxamine reductase (FEOXAMR1)
   FADH2 + 2 Ferroxamine → FAD + 2 Fe2+ + 2 Ferroxamine minus Fe(3) + 2 H+  (cytosol)
   Genes: WP_052901581.1

20. Iron (Fe+2) transport out via proton antiport (periplasm) (FE2t3pp)
   Fe2+ [cytosol] + H+ [periplasm] → H+ [cytosol] + Fe2+ [periplasm]
   Genes: WP_052901741.1

21. Iron (II) transport via ABC system (periplasm) (FE2abcpp)
   ATP [cytosol] + H2O [cytosol] + Fe2+ [periplasm] → ADP [cytosol] + Fe2+ [cytosol] + H+ [cytosol] + Phosphate [cytosol]
   Genes: WP_052898934.1

22. Iron (II) transport in via proton symport (periplasm) (FE2t2pp)
   Fe2+ [periplasm] + H+ [periplasm] → Fe2+ [cytosol] + H+ [cytosol]
   Genes: WP_052897098.1

23. Iron (+2) transport in via permease (no H+) (FE2tpp)
   Fe2+ [periplasm] → Fe2+ [cytosol]
   Genes: WP_052899159.1

24. Ferroxidase (FEROpp), EC 1.16.3.1
   4 Fe2+ + 4 H+ + O2 → 4 Fe3+ + 2 H2O  (periplasm)
   Genes: WP_052900822.1

25. Ferroxamine (minus Fe3) secretion (to periplasm) (FEOXAMUtpp)
   Ferroxamine minus Fe(3) [cytosol] + H+ [periplasm] → H+ [cytosol] + Ferroxamine minus Fe(3) [periplasm]

26. Ferroxamine (minus Fe3) secretion (to extracellular) (FEOXAMUtex)
   Ferroxamine minus Fe(3) [periplasm] + H+ [periplasm] → H+ [cytosol] + Ferroxamine minus Fe(3) [extracellular space]

27. Ferroxamine reductase (FEOXAMR2)
   2 Ferroxamine + Reduced FMN → 2 Fe2+ + 2 Ferroxamine minus Fe(3) + FMN + 2 H+  (cytosol)
   Genes: WP_052901581.1

28. Ferroxamine reductase (FEOXAMR3)
   2 Ferroxamine + Reduced riboflavin → 2 Fe2+ + 2 Ferroxamine minus Fe(3) + 2 H+ + Riboflavin  (cytosol)
   Genes: WP_052901581.1

29. Mercury (Hg+2) ABC transporter (periplasm) (HG2abcpp)
   ATP [cytosol] + H2O [cytosol] + Hg2+ [cytosol] → ADP [cytosol] + H+ [cytosol] + Phosphate [cytosol] + Hg2+ [periplasm]
   Genes: WP_052898420.1

30. Mercury (Hg+2) transport out via proton antiport (periplasm) (HG2t3pp)
   Hg2+ [cytosol] + H+ [periplasm] → H+ [cytosol] + Hg2+ [periplasm]
   Genes: WP_052901741.1

31. Magnesium (+2) transport in via diffusion (MG2tpp)
   Magnesium [periplasm] → Magnesium [cytosol]
   Genes: WP_052900565.1

32. Magnesium (Mg+2) ABC transporter (ubtake, periplasm) (MG2uabcpp), EC 3.6.3.2
   ATP [cytosol] + H2O [cytosol] + Magnesium [periplasm] → ADP [cytosol] + H+ [cytosol] + Magnesium [cytosol] + Phosphate [cytosol]
   Genes: WP_052896721.1 or WP_052899631.1 or WP_052900794.1

33. Molybdate transport via ABC system (periplasm) (MOBDabcpp), EC 3.6.3.29
   ATP [cytosol] + H2O [cytosol] + Molybdate [periplasm] → ADP [cytosol] + H+ [cytosol] + Molybdate [cytosol] + Phosphate [cytosol]
   Genes: (WP_052896823.1 and WP_052896825.1 and WP_052896827.1) or (WP_052897050.1 and WP_052897052.1 and WP_052897054.1) or (WP_052897048.1 and WP_052897050.1 and WP_052897052.1 and WP_052897054.1) or (WP_052897050.1 and WP_052897052.1 and WP_052897054.1 and WP_052901735.1)

34. Sodium proton antiporter (H:NA is 1.5) (periplasm) (NAt3_1p5pp)
   2 Sodium [cytosol] + 3 H+ [periplasm] → 3 H+ [cytosol] + 2 Sodium [periplasm]
   Genes: WP_052900123.1

35. Sodium proton antiporter (H:NA is 2) (periplasm) (NAt3_2pp)
   Sodium [cytosol] + 2 H+ [periplasm] → 2 H+ [cytosol] + Sodium [periplasm]
   Genes: WP_052900682.1

36. Sodium transport out via proton antiport (cytoplasm to periplasm) (NAt3pp)
   Sodium [cytosol] + H+ [periplasm] → H+ [cytosol] + Sodium [periplasm]
   Genes: WP_052898002.1 or WP_052900131.1 or WP_052902392.1

37. Ammonia reversible transport (periplasm) (NH4tpp)
   Ammonium [periplasm] ⇌ Ammonium [cytosol]
   Genes: WP_052899289.1 (can also be spontaneous)

38. NO transport (diffusion) (NOtpp)
   Nitric oxide [periplasm] ⇌ Nitric oxide [cytosol]
   Genes: none (spontaneous)

39. O2 transport via diffusion (periplasm) (O2tpp)
   O2 [periplasm] ⇌ O2 [cytosol]
   Genes: none (spontaneous)

40. Phosphate reversible transport via symport (periplasm) (PIt2rpp)
   H+ [periplasm] + Phosphate [periplasm] ⇌ H+ [cytosol] + Phosphate [cytosol]
   Genes: WP_052898191.1

41. Phosphate transport via ABC system (uptake, periplasm) (PIuabcpp), EC 3.6.3.27
   ATP [cytosol] + H2O [cytosol] + Phosphate [periplasm] → ADP [cytosol] + H+ [cytosol] + 2 Phosphate [cytosol]
   Genes: WP_052901108.1 and WP_052901109.1 and WP_052901112.1 and WP_052901115.1

42. Salmochelin S4 Fe III transport via ABC system periplasm (SALCHS4FEabcpp)
   ATP [cytosol] + H2O [cytosol] + Salmochelin-S4-Fe-III [periplasm] → ADP [cytosol] + H+ [cytosol] + Phosphate [cytosol] + Salmochelin-S4-Fe-III [cytosol]
   Genes: WP_052897408.1 and WP_052898432.1 and WP_052903008.1 and WP_053116351.1

43. Salmochelin S4 Fe III reduction Fe III unloading (SALCHS4FER3)
   Reduced riboflavin + 2 Salmochelin-S4-Fe-III → 2 Fe2+ + 2 H+ + Riboflavin + 2 Salmochelin-S4  (cytosol)

44. Salmochelin S4 transport secretion periplasm (SALCHS4tex)
   H+ [periplasm] + Salmochelin-S4 [periplasm] → H+ [cytosol] + Salmochelin-S4 [extracellular space]

45. Sulfate transport via ABC system (periplasm) (SULabcpp), EC 3.6.3.25
   ATP [cytosol] + H2O [cytosol] + Sulfate [periplasm] → ADP [cytosol] + H+ [cytosol] + Phosphate [cytosol] + Sulfate [cytosol]
   Genes: (WP_052896823.1 and WP_052896825.1 and WP_052896827.1) or (WP_052897050.1 and WP_052897052.1 and WP_052897054.1) or (WP_052897048.1 and WP_052897050.1 and WP_052897052.1 and WP_052897054.1) or (WP_052897050.1 and WP_052897052.1 and WP_052897054.1 and WP_052901735.1)

46. Thiosulfate transport via ABC system (periplasm) (TSULabcpp), EC 3.6.3.25
   ATP [cytosol] + H2O [cytosol] + Thiosulfate [periplasm] → ADP [cytosol] + H+ [cytosol] + Phosphate [cytosol] + Thiosulfate [cytosol]
   Genes: (WP_052897050.1 and WP_052897052.1 and WP_052897054.1) or (WP_052897048.1 and WP_052897050.1 and WP_052897052.1 and WP_052897054.1) or (WP_052897050.1 and WP_052897052.1 and WP_052897054.1 and WP_052901735.1)

47. Cadmium (Cd+2) ABC transporter (periplasm) (CD2abcpp), EC 3.6.3.46
   ATP [cytosol] + Cadmium [cytosol] + H2O [cytosol] → ADP [cytosol] + H+ [cytosol] + Phosphate [cytosol] + Cadmium [periplasm]
   Genes: WP_052898420.1

48. Cadmium (+2) transport in via permease (no H+) (CD2tpp)
   Cadmium [periplasm] → Cadmium [cytosol]
   Genes: WP_052899159.1

49. Cadmium (Cd+2) transport out via proton antiport (periplasm) (CD2t3pp)
   Cadmium [cytosol] + H+ [periplasm] → H+ [cytosol] + Cadmium [periplasm]
   Genes: WP_052896853.1 or WP_052901741.1

50. Cobalt (Co+2) ABC transporter (periplasm) (COBALT2abcpp)
   ATP [cytosol] + Co2+ [cytosol] + H2O [cytosol] → ADP [cytosol] + H+ [cytosol] + Phosphate [cytosol] + Co2+ [periplasm]
   Genes: WP_052898420.1

51. Cobalt transport in via permease (no H+) (COBALT2tpp)
   Co2+ [periplasm] → Co2+ [cytosol]
   Genes: WP_052899159.1 or WP_052900565.1

52. Cobalt (Co+2) transport out via proton antiport (periplasm) (COBALT2t3pp)
   Co2+ [cytosol] + H+ [periplasm] → H+ [cytosol] + Co2+ [periplasm]
   Genes: WP_052896853.1 or WP_052901741.1

53. Potassium ABC transporter (periplasm) (Kabcpp), EC 3.6.3.12
   ATP [cytosol] + H2O [cytosol] + Potassium [periplasm] → ADP [cytosol] + H+ [cytosol] + Potassium [cytosol] + Phosphate [cytosol]
   Genes: (WP_052899838.1 and WP_052899839.1 and WP_052899840.1) or (WP_052899838.1 and WP_052899839.1 and WP_052899840.1 and WP_082203884.1)

54. Potassium transport out via proton antiport (periplasm) (Kt3pp)
   Potassium [cytosol] + H+ [periplasm] → H+ [cytosol] + Potassium [periplasm]
   Genes: WP_052898002.1 or WP_052898515.1 or WP_052899324.1 or WP_052902392.1

55. Potassium transport in via proton symport (periplasm) (Kt2pp)
   H+ [periplasm] + Potassium [periplasm] → H+ [cytosol] + Potassium [cytosol]
   Genes: WP_052901172.1 or WP_052902760.1 or (WP_052899081.1 and WP_052902760.1) or (WP_052900630.1 and WP_052902760.1) or (WP_052899081.1 and WP_052900630.1 and WP_052902760.1)

56. Manganese (Mn+2) transport out via proton antiport (periplasm) (MN2t3pp)
   Mn2+ [cytosol] + H+ [periplasm] → H+ [cytosol] + Mn2+ [periplasm]
   Genes: WP_052896853.1 or WP_052901741.1

57. Manganese transport in via permease (no H+) (MN2tpp)
   Mn2+ [periplasm] → Mn2+ [cytosol]
   Genes: WP_052899159.1

58. Nickle (Ni+2) ABC transporter (periplasm) (NI2abcpp), EC 3.6.3.24
   ATP [cytosol] + H2O [cytosol] + Nickel [cytosol] → ADP [cytosol] + H+ [cytosol] + Phosphate [cytosol] + Nickel [periplasm]
   Genes: WP_052898420.1

59. Nickel (+2) transport in via permease (no H+) (NI2tpp)
   Nickel [periplasm] → Nickel [cytosol]
   Genes: WP_052900565.1

60. Nickle (Ni+2) transport out via proton antiport (periplasm) (NI2t3pp)
   Nickel [cytosol] + H+ [periplasm] → H+ [cytosol] + Nickel [periplasm]
   Genes: WP_052896853.1 or WP_052901741.1

61. Nickel transport via ABC system (uptake, periplasm) (NI2uabcpp), EC 3.6.3.24
   ATP [cytosol] + H2O [cytosol] + Nickel [periplasm] → ADP [cytosol] + H+ [cytosol] + Nickel [cytosol] + Phosphate [cytosol]
   Genes: WP_052900794.1

62. Nitrite transport in via proton symport, reversible (periplasm) (NO2t2rpp)
   H+ [periplasm] + Nitrite [periplasm] ⇌ H+ [cytosol] + Nitrite [cytosol]
   Genes: WP_082203832.1

63. Nitrate transport in via nitrite antiport (periplasm) (NO3t7pp)
   Nitrite [cytosol] + Nitrate [periplasm] → Nitrate [cytosol] + Nitrite [periplasm]
   Genes: WP_082203832.1

64. Zinc (Zn+2) ABC transporter, efflux (periplasm) (ZN2abcpp), EC 3.6.3.5
   ATP [cytosol] + H2O [cytosol] + Zinc [cytosol] → ADP [cytosol] + H+ [cytosol] + Phosphate [cytosol] + Zinc [periplasm]
   Genes: WP_052898420.1

65. Zinc transport in via permease (no H+) (ZN2tpp)
   Zinc [periplasm] → Zinc [cytosol]
   Genes: WP_052899159.1

66. Zinc (Zn+2) transport out via proton antiport (periplasm) (ZN2t3pp)
   Zinc [cytosol] + H+ [periplasm] → H+ [cytosol] + Zinc [periplasm]
   Genes: WP_052896853.1 or WP_052901741.1

67. Zinc (Zn+2) transport via ABC system (periplasm) (ZNabcpp), EC 3.6.3.5
   ATP [cytosol] + H2O [cytosol] + Zinc [periplasm] → ADP [cytosol] + H+ [cytosol] + Phosphate [cytosol] + Zinc [cytosol]
   Genes: WP_052902382.1 and WP_052902384.1 and WP_052902386.1

Genes: WP_052896980.1, WP_052898002.1, WP_052898268.1, WP_052898420.1, WP_052896853.1, WP_052901741.1, WP_052899159.1, WP_052899655.1, WP_052900565.1, WP_052900822.1, WP_072133177.1, WP_052896511.1, WP_052898934.1, WP_052897098.1, WP_052897408.1, WP_052898432.1, WP_052903008.1, WP_053116351.1, WP_052899163.1, WP_052901115.1, WP_052900864.1, WP_052900867.1, WP_052900870.1, WP_052901581.1, WP_052899838.1, WP_052899839.1, WP_052899840.1, WP_082203884.1, WP_052901172.1, WP_052902760.1, WP_052899081.1, WP_052900630.1, WP_052898515.1, WP_052899324.1, WP_052902392.1, WP_052896721.1, WP_052899631.1, WP_052900794.1, WP_052896823.1, WP_052896825.1, WP_052896827.1, WP_052897050.1, WP_052897052.1, WP_052897054.1, WP_052897048.1, WP_052901735.1, WP_052900123.1, WP_052900682.1, WP_052900131.1, WP_052899289.1, WP_082203832.1, WP_052898191.1, WP_052901108.1, WP_052901109.1, WP_052901112.1, WP_052902382.1, WP_052902384.1, WP_052902386.1